EMBL GEMs Streptoalloteichus hindustanus DSM 44523: genome-scale metabolic model of Streptoalloteichus hindustanus DSM 44523
Built automatically with CarveMe from the RefSeq genome (Machado et al. 2018, PMID 30192979).

The model has 1710 reactions, 1188 metabolites and 973 genes. Metabolites by compartment: cytosol 845, extracellular space 173, periplasm 170.
The model file names no subsystems; reactions are grouped by the subsystem or pathway that their identifiers have in BiGG, VMH, KEGG or MetaCyc, so a group may be only a fragment of its pathway.

Subsystems (reactions, genes):
- Exchange and demand reactions: 173, 0
- Transport, Inner Membrane: 128, 70
- Cofactor and Prosthetic Group Biosynthesis: 116, 126
- Cell Envelope Biosynthesis: 109, 50
- Transport: 87, 66
- Nucleotide Salvage Pathway: 86, 76
- Glycerophospholipid metabolism: 85, 23
- Alternate Carbon Metabolism: 83, 91
- Transport, Outer Membrane Porin: 76, 2
- Membrane Lipid Metabolism: 51, 32
- Transport, extracellular: 44, 24
- Arginine and proline metabolism: 37, 42
- Inorganic Ion Transport and Metabolism: 36, 27
- PHAs Metabolism: 22, 3
- Tyrosine, Tryptophan, and Phenylalanine Metabolism: 22, 27
- Reactions with no subsystem: 22, 13
- Murein Recycling: 21, 16
- Methionine Metabolism: 21, 11
- Purine and Pyrimidine Biosynthesis: 20, 25
- Glycolysis / Gluconeogenesis: 20, 34
- Valine, leucine, and isoleucine metabolism: 19, 16
- Histidine metabolism: 17, 21
- Oxidative Phosphorylation: 17, 30
- Carbohydrates and related molecules: 15, 9
- Folate Metabolism: 15, 14
- Amino acids and related molecules: 14, 11
- Nitrogen metabolism: 13, 14
- Threonine and Lysine Metabolism: 13, 21
- Transport, Outer Membrane: 12, 3
- Membrane Metabolism: 12, 7
- Citric Acid Cycle: 11, 19
- Cysteine Metabolism: 11, 14
- Pentose phosphate pathway: 11, 10
- Fatty Acid Metabolism: 11, 7
- Glycine and Serine Metabolism: 10, 15
- Pyruvate metabolism: 9, 8
- Vitamins and Cofactor Biosynthesis: 8, 6
- Aromatic Compound degradation: 8, 4
- Phosphate and sulfur: 7, 1
- Central Metabolism: 7, 13
- Murein Biosynthesis: 7, 3
- Aromatic Compounds Degradation, B Ketoadipate pathway: 6, 7
- Lipids: 6, 6
- Alanine and Aspartate Metabolism: 6, 12
- Lysine metabolism: 6, 6
- Fatty acid activation: 6, 5
- Tyrosine metabolism: 5, 3
- Amino Acid Metabolism: 5, 7
- Redox Metabolism: 5, 4
- Polyprenyl Metabolism: 5, 2
- Valine, leucine and isoleucine degradation: 5, 2
- Glutamate metabolism: 5, 9
- Anaplerotic Reactions: 5, 5
- TCA cycle: 4, 6
- Sulfur metabolism: 4, 4
- 4 hydroxyphenylacetate catabolism: 4, 2
- Glyoxylate Metabolism: 4, 5
- Glycine, serine, alanine, and threonine metabolism: 4, 4
- Glycolysis: 3, 2
- Aromatic Acid Breakdown: 3, 3
- Fatty Acid Degradation: 3, 6
- Propanoate metabolism: 3, 9
- Nucleotide Metabolism: 3, 3
- Methylglyoxal Metabolism: 3, 5
- Other Amino Acid Metabolism: 3, 4
- Starch and sucrose metabolism: 3, 4
- Membrane bioenergetics: 3, 2
- Pyrimidine metabolism: 3, 2
- Fructose and mannose metabolism: 3, 4
- Galactose metabolism: 3, 2
- Putative Transporters: 3, 2
- Fatty acid synthesis: 3, 2
- Purine synthesis: 2, 1
- Glycerolipid metabolism: 2, 4
- Tryptophan metabolism: 2, 3
- Glycine, serine and threonine metabolism: 2, 3
- Alternate Carbon and Nitrogen source, Amines and Polyamines Metabolism: 2, 3
- Butanoate metabolism: 2, 5
- Riboflavin metabolism: 2, 2
- Glucan Metabolism: 2, 1
- Glyoxylate and dicarboxylate metabolism: 2, 3
- Channel-type facilitator: 2, 7
- Sugar Metabolism: 2, 2
- NAD Metabolism: 2, 1
- Biomass and maintenance functions: 2, 4
- Gluconeogenesis: 2, 3
- Respiration: 2, 2
- Cofactor Metabolism: 2, 2
- Xylan Metabolism: 2, 1
- Benzoate degradation: 1, 2
- Urea cycle and metabolism of amino groups: 1, 1
- Aminosugars metabolism: 1, 1
- Pyruvate Met: 1, 1
- Transport of unknown mechanism: 1, 0
- Thiamine metabolism: 1, 1
- IMP Biosynthesis: 1, 3
- Ubiquinone Biosynthesis: 1, 1
- Starch metabolism: 1, 1
- Urea cycle/amino group metabolism: 1, 1
- Coenzymes and prosthetic groups: 1, 1
- Transport, ABC system: 1, 0
- Folate biosynthesis: 1, 0
- Phenylacetyl-CoA pathway: 1, 3
- Methane metabolism: 1, 2
- Photosynthesis: 1, 0
- Respiratory chain: 1, 2
- One carbon pool by folate: 1, 3
- Glycogen Metabolism: 1, 1
- Calvin cycle/Pentose phosphate pathway: 1, 0
- Terpenoid backbone biosynthesis: 1, 1
- Fatty acid elongation: 1, 2
- Laminarine Metabolism: 1, 1
- Inositol phosphate metabolism: 1, 1
- 1 2 Propanediol Catabolism: 1, 1
- Inositol Metabolism: 1, 1
- Nicotinate and nicotinamide metabolism: 1, 1
- Purine metabolism: 1, 1
- Other: 1, 0
- Nitrite metabolism: 1, 1
- Photorespiration/Glyoxylate Degredation: 1, 1
- Phenylalanine metabolism: 1, 5
- CoA Biosynthesis: 1, 1
- Vitamin B6 metabolism: 1, 2
- Pyridoxine Metabolism: 1, 1
- Nucleotides: 1, 2
- Secondary transporters: 1, 0
- Oxidoreduction of electron transfer metabolites: 1, 1
- SUC transport: 1, 0
- Cofactor and Prosthetic Group Metabolism: 1, 2
- Aminosugar metabolism: 1, 1
- Nucleotides and nucleic acids: 1, 0
- Aromatic Compounds Degradation, Toluene Pathway: 1, 0

Biomass reaction Biomass reaction: 0.000215957 10-Formyltetrahydrofolate + 0.497466 L-Alanine + 0.000215957 S-Adenosyl-L-methionine + 0.286451 L-Arginine + 0.233442 L-Asparagine + 0.233442 L-Aspartate + 52.4155 ATP + 0.00504062 Calcium + 0.00504062 Chloride + 0.000557809 Coenzyme A + 9.68419e-05 Co2+ + 0.129292 CTP + 0.000686609 Cu2+ + 0.0886878 L-Cysteine + 0.0253397 DATP + 0.0261638 DCTP + 0.0261638 DGTP + 0.0253397 DTTP + 0.000215957 Flavin adenine dinucleotide oxidized + 0.00650293 Fe2+ + 0.00756142 Fe3+ + 0.254849 L-Glutamine + 0.254849 L-Glutamate + 0.59329 Glycine + 0.208303 GTP + 47.0666 H2O + 0.0917461 L-Histidine + 0.281354 L-Isoleucine + 0.189029 Potassium + 0.436303 L-Leucine + 0.332324 L-Lysine + 0.148832 L-Methionine + 0.00840103 Magnesium + 0.000215957 5,10-Methylenetetrahydrofolate + 0.000669178 Mn2+ + 9.68419e-05 Menaquinol 8 + 0.00177318 Nicotinamide adenine dinucleotide + 0.000432883 Nicotinamide adenine dinucleotide phosphate + 0.179414 L-Phenylalanine + 0.214074 L-Proline + 0.000215957 Pyridoxal 5'-phosphate + 0.000215957 Riboflavin + 0.208977 L-Serine + 0.004201 Sulfate + 0.000215957 5,6,7,8-Tetrahydrofolate + 0.000215957 Thiamine diphosphate + 0.245675 L-Threonine + 0.0550478 L-Tryptophan + 0.133541 L-Tyrosine + 0.0968419 Undecaprenyl-diphospho-N-acetylmuramoyl-(N-acetylglucosamine)-L-ala-D-glu-meso-2,6-diaminopimeloyl-D-ala-D-ala + 0.139553 UTP + 0.409798 L-Valine + 0.000330231 Zinc => 52.2462 ADP + 52.2462 H+ + 52.242 Phosphate + 0.749462 Diphosphate